One subsystem of 187982.4 (emmamglass/ProbioticsAndWomensHealth), a genome-scale metabolic model of Amycolatopsis palatopharyngis: 9 reactions and 12 genes.
The model file names no subsystems; reactions are grouped by the subsystem or pathway that their identifiers have in BiGG, VMH, KEGG or MetaCyc, so a group may be only a fragment of its pathway.
Gene identifiers with a prefix, such as aab:A4R43_13975, appear to be sequence matches in KEGG and can belong to other species.

reaction | equation | compartment | EC | gene rule | PMID
1-Deoxy-D-Xylulose-5-Phosphate Synthase | Glyceraldehyde3-phosphate + Pyruvate + H+ => CO2 + 1-deoxy-D-xylulose5-phosphate | cytosol | 2.2.1.7 | aab:A4R43_13975 or tcu:Tcur_1755 | -
Hydroxymethylpyrimidine Kinase (Phosphorylating) | Toxopyrimidine + ATP <=> ADP + H+ + 4-Amino-5-phosphomethyl-2-methylpyrimidine | cytosol | 2.7.1.49 | amyy:YIM_03310 or amyy:YIM_03325 | -
Hydroxymethylpyrimidine Phosphokinase | 4-Amino-5-phosphomethyl-2-methylpyrimidine + ATP <=> 4-Amino-2-methyl-5-diphosphomethylpyrimidine + ADP | cytosol | 2.7.4.7 | amyy:YIM_03310 or amyy:YIM_03325 | -
Tmp-Ppase | 4-Methyl-5--2-phosphoethyl-thiazole + H+ + 4-Amino-2-methyl-5-diphosphomethylpyrimidine <=> PPi + Thiamine phosphate | cytosol | 2.5.1.3 | amyc:CU254_35565 | -
Rxnqt-4191.D | Thiamine phosphate + H2O => Thiamin + Phosphate + H+ | cytosol | 3.1.3.-, 3.1.3.100, 3.1.3.2 | aoi:AORI_6789 or llm:llmg_1854 or psuu:Psuf_007680 | -
Thiamin Diphosphate Phosphohydrolase | H2O + TPP <=> Phosphate + H+ + Thiamine phosphate | cytosol | 3.6.1.15 | aoi:AORI_6789 or psuu:Psuf_007680 | -
ATP:thiamin-phosphate phosphotransferase | ATP + Thiamine phosphate => ADP + TPP | cytosol | 2.7.4.16 | pmad:BAY61_06460 | -
Thiamin Hydrolase | 4-Methyl-5--2-hydroxyethyl-thiazole + Toxopyrimidine => H2O + Thiamin | cytosol | 3.5.99.2 | amyy:YIM_00930 | -
glycine oxidase | Glycine => Iminoglycine + 2 H+ | cytosol | 1.4.3.19 | maqu:Maq22A_c24795 or pmad:BAY61_28290 | -

Subsystem: Thiamine metabolism